One subsystem of EMBL GEMs Micromonospora rosaria DSM 803, a genome-scale metabolic model of Micromonospora rosaria DSM 803: 17 reactions and 18 genes.
The model file names no subsystems; reactions are grouped by the subsystem or pathway that their identifiers have in BiGG, VMH, KEGG or MetaCyc, so a group may be only a fragment of its pathway.

1. Acetolactate synthase, EC 2.2.1.6
   H+ + 2 Pyruvate -> (S)-2-Acetolactate + CO2  (cytosol)
   Genes: (WP_067360173.1 and WP_067360175.1) or (WP_067360173.1 and WP_067363056.1) or (WP_067360173.1 and WP_067364941.1)

2. Dihydroxy-acid dehydratase (2,3-dihydroxy-3-methylbutanoate), EC 4.2.1.9
   (R)-2,3-Dihydroxy-3-methylbutanoate -> 3-Methyl-2-oxobutanoate + H2O  (cytosol)
   Genes: WP_067360221.1 or WP_067360337.1

3. 2-isopropylmalate synthase, EC 2.3.3.13
   3-Methyl-2-oxobutanoate + Acetyl-CoA + H2O -> 3-Carboxy-3-hydroxy-4-methylpentanoate + CoA + H+  (cytosol)
   Genes: WP_067360155.1 or WP_067370817.1

4. 2-isopropylmalate hydratase, EC 4.2.1.33
   2-Isopropylmaleate + H2O <-> 3-Carboxy-3-hydroxy-4-methylpentanoate  (cytosol)
   Genes: WP_067360126.1 and WP_067360127.1

5. Valine dehydrogenase, EC 1.4.1.23, 1.4.1.9
   H2O + NAD+ + L-Valine <-> 3-Methyl-2-oxobutanoate + H+ + NADH + Ammonium  (cytosol)
   Genes: WP_067371813.1

6. Valine transaminase, EC 2.6.1.6
   2-Oxoglutarate + L-Valine <-> 3-Methyl-2-oxobutanoate + L-Glutamate  (cytosol)
   Genes: WP_067360159.1 or WP_067363999.1 or WP_083978337.1

7. Isoleucine transaminase, EC 2.6.1.42
   2-Oxoglutarate + L-Isoleucine <-> (S)-3-Methyl-2-oxopentanoate + L-Glutamate  (cytosol)
   Genes: WP_067360159.1 or WP_067363999.1 or WP_083978337.1

8. Leucine transaminase, EC 2.6.1.67
   2-Oxoglutarate + L-Leucine <-> 4-Methyl-2-oxopentanoate + L-Glutamate  (cytosol)
   Genes: WP_067360159.1 or WP_083978337.1

9. Leucine transaminase (irreversible), EC 2.6.1.67
   4-Methyl-2-oxopentanoate + L-Glutamate -> 2-Oxoglutarate + L-Leucine  (cytosol)
   Genes: WP_067363999.1 or WP_083978337.1

10. L leucine dehydrogenase, EC 1.4.1.9
   H2O + L-Leucine + NAD+ <-> 4-Methyl-2-oxopentanoate + H+ + NADH + Ammonium  (cytosol)
   Genes: WP_067371813.1

11. 3-isopropylmalate dehydrogenase, EC 1.1.1.85
   3-Carboxy-2-hydroxy-4-methylpentanoate + NAD+ -> 3-Carboxy-4-methyl-2-oxopentanoate + H+ + NADH  (cytosol)
   Genes: WP_067360163.1

12. 2-Oxo-4-methyl-3-carboxypentanoate decarboxylation, EC 1.1.1.85
   3-Carboxy-4-methyl-2-oxopentanoate + H+ -> 4-Methyl-2-oxopentanoate + CO2  (cytosol)
   Genes: none (spontaneous)

13. 3-isopropylmalate dehydratase, EC 4.2.1.33
   3-Carboxy-2-hydroxy-4-methylpentanoate <-> 2-Isopropylmaleate + H2O  (cytosol)
   Genes: WP_067360126.1 and WP_067360127.1

14. L-threonine deaminase, EC 4.3.1.19
   L-Threonine -> 2-Oxobutanoate + Ammonium  (cytosol)
   Genes: WP_067364632.1 or WP_083978252.1

15. 2-aceto-2-hydroxybutanoate synthase, EC 2.2.1.6
   2-Oxobutanoate + H+ + Pyruvate -> (S)-2-Aceto-2-hydroxybutanoate + CO2  (cytosol)

16. Ketol-acid reductoisomerase (2-Acetolactate), EC 1.1.1.86
   (S)-2-Aceto-2-hydroxybutanoate + H+ + NADPH <-> (R)-2,3-Dihydroxy-3-methylpentanoate + NADP+  (cytosol)
   Genes: WP_067360171.1

17. Dihydroxy-acid dehydratase (2,3-dihydroxy-3-methylpentanoate), EC 4.2.1.9
   (R)-2,3-Dihydroxy-3-methylpentanoate -> (S)-3-Methyl-2-oxopentanoate + H2O  (cytosol)
   Genes: WP_067360221.1 or WP_067360337.1

Subsystem: Valine, leucine, and isoleucine metabolism